A KEGG organism pathway
Organism: Pectobacterium polaris (Prokaryotes > Bacteria > Enterobacteria > Pectobacterium)
Derived from the reference map by orthology, which does not show that the pathway is active here.
Only part of this genome's gene assignments is listed here.

## Reactions
3-Oxo-OPC8-CoA => OPC6-CoA. OPC6-CoA + Acetyl-CoA <=> CoA + 3-Oxo-OPC8-CoA (R07891, EC 2.3.1.16). Catalysed by acetyl-CoA acyltransferase: BJK05_09335, fadA (BJK05_17560).
3-Oxo-OPC6-CoA => OPC4-CoA. OPC4-CoA + Acetyl-CoA <=> CoA + 3-Oxo-OPC6-CoA (R07895, EC 2.3.1.16). Catalysed by acetyl-CoA acyltransferase: BJK05_09335, fadA.
3-Oxo-OPC4-CoA => (+)-7-Isojasmonic acid CoA. (+)-7-Isojasmonic acid CoA + Acetyl-CoA <=> CoA + 3-Oxo-OPC4-CoA (R07899, EC 2.3.1.16). Catalysed by acetyl-CoA acyltransferase: BJK05_09335, fadA.
Phosphatidylcholine => (9Z,12Z,15Z)-Octadecatrienoic acid. Phosphatidylcholine + H2O <=> 1-Acyl-sn-glycero-3-phosphocholine + (9Z,12Z,15Z)-Octadecatrienoic acid (R07859, EC 3.1.1.4). Catalysed by phospholipase A1/A2: BJK05_14835.
Phosphatidylcholine => (9Z,12Z,15Z)-Octadecatrienoic acid. Phosphatidylcholine + H2O <=> 2-Acyl-sn-glycero-3-phosphocholine + (9Z,12Z,15Z)-Octadecatrienoic acid (R07860, EC 3.1.1.32). Catalysed by phospholipase A1/A2: BJK05_14835.

This pathway is alpha-Linolenic acid metabolism - Pectobacterium polaris.
KEGG pathway ppoa00592
Class: Metabolism > Lipid metabolism
